Organism: Thalassotalea crassostreae LPB0090, genome GCF_001831495.1 (Gammaproteobacteria); 13 of 16 orthologous groups of one pathway present.

- GltA, Citrate synthase (COG0372; EC 2.3.3.16): LT090_RS07100 (WP_068545239.1, 374 aa), LT090_RS09410 (WP_068545504.1, 429 aa)
- AcnA, Aconitase A (COG1048; EC 4.2.1.3): LT090_RS07105 (WP_068545240.1, 867 aa)
- AcnB, Aconitase B (COG1049; EC 4.2.1.3): LT090_RS02885 (WP_068544829.1, 932 aa)
- IcdM, Isocitrate dehydrogenase (COG2838; EC 1.1.1.42): LT090_RS08625 (WP_068546458.1, 742 aa)
- LeuB, Isocitrate dehydrogenase (COG0473; EC 1.1.1.42): LT090_RS03365 (WP_068544666.1, 361 aa)
- SucA, 2-oxoglutarate dehydrogenase complex, dehydrogenase (E1) component (COG0567; EC 1.2.4.2): LT090_RS09385 (WP_068545509.1, 934 aa)
- SucD, Succinyl-CoA synthetase, alpha subunit (COG0074; EC 6.2.1.5): LT090_RS09245 (WP_068545535.1, 290 aa)
- SucC, Succinyl-CoA synthetase, beta subunit (COG0045; EC 6.2.1.5): LT090_RS09250 (WP_068545534.1, 388 aa)
- SdhA, Succinate dehydrogenase, flavoprotein subunit (COG1053; EC 1.3.5.1): LT090_RS09395 (WP_068545507.1, 588 aa)
- SdhB/FrdB, Succinate dehydrogenase, Fe-S protein subunit (COG0479; EC 1.3.5.1): LT090_RS09390 (WP_068545508.1, 236 aa)
- TtdA, Fumarate hydratase class I, N-terminal domain (COG1951; EC 4.2.1.2): LT090_RS06370 (WP_068545113.1, 509 aa)
- FumA, Fumarate hydratase class I, C-terminal domain (COG1838; EC 4.2.1.2): LT090_RS06370 (WP_068545113.1, 509 aa)
- Mdh, Malate dehydrogenase (COG0039; EC 1.1.1.37): LT090_RS13885 (WP_068545878.1, 312 aa)
Not found in this genome: Icd (COG0538), FumC (COG0114), AllD (COG2055)

Pathway or system: TCA cycle.
